MapMan bin: Chromatin organisation > post-translational histone modification > histone lysine methylation > class-III histone methyltransferase (Trithorax)
Species: Chara braunii
Database: MapMan bin assignment (PLAZA 5.0)
Identifier: 12.3.3.4
Parent bin: Chromatin organisation > post-translational histone modification > histone lysine methylation

Genes assigned to this bin (3):
- CBR_g18930
- CBR_g18883
- CBR_g54148
